MapMan bin: Vesicle trafficking > endocytic trafficking > endocytic recycling > regulatory protein (EHD)
Species: Oryza sativa ssp. indica
Database: MapMan bin assignment (PLAZA 5.0)
Identifier: 22.4.4.1
Parent bin: Vesicle trafficking > endocytic trafficking > endocytic recycling

Genes assigned to this bin (3):
- OsR498G0203003800.01
- OsR498G0409460100.01
- OsR498G0613212500.01
